Organism: Pseudomonas jessenii. Proteins placed by automatic annotation (unreviewed entries).

Member: 2-oxoglutarate dioxygenase (ethylene-forming) (EC 1.13.12.19); 2-oxoglutarate/L-arginine monooxygenase/decarboxylase (succinate-forming) (EC 1.14.20.7). Genes: SAMN04490187_5364 (A0A231G3K7), FHG55_28670 (A0A5C4KPM5)
  2-oxoglutarate + O2 + 2 H(+) = ethene + 3 CO2 + H2O [RHEA:31523]
  L-arginine + 2-oxoglutarate + O2 = guanidine + L-glutamate 5-semialdehyde + succinate + CO2 [RHEA:31535]
Member: 2-oxoglutarate/L-arginine monooxygenase/decarboxylase (succinate-forming) (EC 1.14.20.7); 2-oxoglutarate dioxygenase (ethylene-forming) (EC 1.13.12.19). Genes: SAMN04490187_1609 (A0A231G719), FHG55_00155 (A0A5C4L2T7)
  L-arginine + 2-oxoglutarate + O2 = guanidine + L-glutamate 5-semialdehyde + succinate + CO2 [RHEA:31535]
  2-oxoglutarate + O2 + 2 H(+) = ethene + 3 CO2 + H2O [RHEA:31523]

Pathway: ethylene biosynthesis via 2-oxoglutarate (alkene biosynthesis) in Pseudomonas jessenii.
